Glycerophospholipid metabolism in Pannonibacter tanglangensis

Class: Membrane lipid metabolism. Proteins placed by automatic annotation (unreviewed entries).

Member: glycerol-3-phosphate dehydrogenase [NAD(P)(+)] (EC 1.1.1.94); glycerol-3-phosphate dehydrogenase (NAD(+)) (EC 1.1.1.8). Genes: gpsA (GWI72_19275, A0A7X5F7S8)
  sn-glycerol 3-phosphate + NAD(+) = dihydroxyacetone phosphate + NADH + H(+) [RHEA:11092]
  sn-glycerol 3-phosphate + NADP(+) = dihydroxyacetone phosphate + NADPH + H(+) [RHEA:11096]
